Novobiocin biosynthesis - Halorarum salinum
KEGG pathway halu00401
Organism: Halorarum salinum (Prokaryotes > Archaea > Methanobacteriota > Halorarum)
Derived from the reference map by orthology, which does not show that the pathway is active here.
Only part of this genome's gene assignments is listed here.
Class: Metabolism > Biosynthesis of other secondary metabolites

[Reactions]
  L-Tyrosine <=> 3-(4-Hydroxyphenyl)pyruvate. L-Tyrosine + 2-Oxoglutarate <=> 3-(4-Hydroxyphenyl)pyruvate + L-Glutamate (R00734, EC 2.6.1.1, 2.6.1.9). Catalysed by aspartate aminotransferase: HUG12_01285, HUG12_01940, HUG12_07675, HUG12_11810; histidinol-phosphate aminotransferase: HUG12_11090.
